Organism: Oceanicola granulosus HTCC2516. Proteins placed by automatic annotation (unreviewed entries).

Sub-pathway: betaine aldehyde from choline (cytochrome c reductase route)
Step 1 of 1: choline dehydrogenase (EC 1.1.99.1). Genes: OG2516_08743 (Q2CAQ4)
  choline + A = betaine aldehyde + AH2 [RHEA:17433]

Not placed at a step:
Other members. Genes: betI (OG2516_08758, Q2CAQ1)

Pathway: betaine biosynthesis via choline pathway (amine and polyamine biosynthesis) in Oceanicola granulosus HTCC2516.
